Methylglyoxal degradation in Novosphingobium malaysiense

Class: Secondary metabolite metabolism. Proteins placed by automatic annotation (unreviewed entries).

Sub-pathway: (R)-lactate from methylglyoxal
Step 2 of 2: hydroxyacylglutathione hydrolase (EC 3.1.2.6). Genes: gloB (LK12_08945, A0A0B1ZP52)
  an S-(2-hydroxyacyl)glutathione + H2O = a 2-hydroxy carboxylate + glutathione + H(+) [RHEA:21864]
